A KEGG organism pathway
Organism: Asaia bogorensis (Prokaryotes > Bacteria > Alphaproteobacteria > Asaia)
Projected from a reference pathway through KEGG orthologs, so not all of it need apply to this organism.

Reaction sequence 1
Step 1: 5-Phospho-alpha-D-ribose 1-diphosphate <=> 1-(5-Phospho-D-ribosyl)-ATP. 1-(5-Phospho-D-ribosyl)-ATP + Diphosphate <=> ATP + 5-Phospho-alpha-D-ribose 1-diphosphate (R01071, EC 2.4.2.17). Catalysed by ATP phosphoribosyltransferase: hisG (Asbog_02686); ATP phosphoribosyltransferase regulatory subunit: Asbog_00605.
Step 2: 1-(5-Phospho-D-ribosyl)-ATP => Phosphoribosyl-AMP. 1-(5-Phospho-D-ribosyl)-ATP + H2O <=> Phosphoribosyl-AMP + Diphosphate (R04035, EC 3.6.1.31). Catalysed by phosphoribosyl-ATP pyrophosphohydrolase: Asbog_01383.
Step 3: Phosphoribosyl-AMP => 5-(5-Phospho-D-ribosylaminoformimino)-1-(5-phosphoribosyl)-imidazole-4-carboxamide. Phosphoribosyl-AMP + H2O <=> 5-(5-Phospho-D-ribosylaminoformimino)-1-(5-phosphoribosyl)-imidazole-4-carboxamide (R04037, EC 3.5.4.19). Catalysed by phosphoribosyl-AMP cyclohydrolase: Asbog_00909.
Step 4: 5-(5-Phospho-D-ribosylaminoformimino)-1-(5-phosphoribosyl)-imidazole-4-carboxamide <=> N-(5'-Phospho-D-1'-ribulosylformimino)-5-amino-1-(5''-phospho-D-ribosyl)-4-imidazolecarboxamide (R04640, EC 5.3.1.16). Catalysed by phosphoribosylformimino-5-aminoimidazole carboxamide ribotide isomerase: hisA (Asbog_01381).
Step 5: N-(5'-Phospho-D-1'-ribulosylformimino)-5-amino-1-(5''-phospho-D-ribosyl)-4-imidazolecarboxamide => D-erythro-1-(Imidazol-4-yl)glycerol 3-phosphate. N-(5'-Phospho-D-1'-ribulosylformimino)-5-amino-1-(5''-phospho-D-ribosyl)-4-imidazolecarboxamide + L-Glutamine <=> D-erythro-1-(Imidazol-4-yl)glycerol 3-phosphate + 1-(5'-Phosphoribosyl)-5-amino-4-imidazolecarboxamide + L-Glutamate (R04558, EC 4.3.2.10). Catalysed by imidazole glycerol-phosphate synthase subunit HisF: hisI (Asbog_01382); imidazole glycerol-phosphate synthase subunit HisH: hisH (Asbog_01380).
Step 6: D-erythro-1-(Imidazol-4-yl)glycerol 3-phosphate => 3-(Imidazol-4-yl)-2-oxopropyl phosphate. D-erythro-1-(Imidazol-4-yl)glycerol 3-phosphate <=> 3-(Imidazol-4-yl)-2-oxopropyl phosphate + H2O (R03457, EC 4.2.1.19). Catalysed by imidazoleglycerol-phosphate dehydratase: hisB (Asbog_01378).
Step 7: 3-(Imidazol-4-yl)-2-oxopropyl phosphate <=> L-Histidinol phosphate. L-Histidinol phosphate + 2-Oxoglutarate <=> 3-(Imidazol-4-yl)-2-oxopropyl phosphate + L-Glutamate (R03243, EC 2.6.1.9). Catalysed by histidinol-phosphate aminotransferase: Asbog_02598, hisC (Asbog_01933).
Step 8: L-Histidinol phosphate => L-Histidinol. L-Histidinol phosphate + H2O <=> L-Histidinol + Orthophosphate (R03013, EC 3.1.3.15). Catalysed by histidinol-phosphatase: Asbog_01130.
Step 9: L-Histidinol => L-Histidinal. L-Histidinol + NAD+ <=> L-Histidinal + NADH + H+ (R03012, EC 1.1.1.23). Catalysed by histidinol dehydrogenase: hisD (Asbog_02687).
Step 10: L-Histidinal => L-Histidine. L-Histidinal + H2O + NAD+ <=> L-Histidine + NADH + H+ (R01163, EC 1.1.1.23). Catalysed by histidinol dehydrogenase: hisD.

The pathway described above: Histidine metabolism - Asaia bogorensis
KEGG pathway abg00340
Class: Metabolism > Amino acid metabolism

Modules complete in this genome
  Histidine biosynthesis, PRPP => histidine (M00026)
